UMP biosynthesis via salvage pathway in Pseudonocardia oroxyli

Class: Pyrimidine metabolism. Proteins placed by automatic annotation (unreviewed entries).

Sub-pathway: UMP from uracil
Step 1 of 1: uracil phosphoribosyltransferase (EC 2.4.2.9). Genes: SAMN05216377_102479 (A0A1G7GWM7)
  UMP + diphosphate = 5-phospho-alpha-D-ribose 1-diphosphate + uracil [RHEA:13017]
